Organism: Paremcibacter congregatus. Proteins placed by automatic annotation (unreviewed entries).

Sub-pathway: malonyl-CoA from acetyl-CoA
Step 1 of 1: biotin carboxylase (EC 6.3.4.14). Genes: accC (CRD36_15575, A0A2G4YN89)
  N(6)-biotinyl-L-lysyl-[protein] + hydrogencarbonate + ATP = N(6)-carboxybiotinyl-L-lysyl-[protein] + ADP + phosphate + H(+) [RHEA:13501]
Step 1 of 1: acetyl-CoA carboxytransferase (EC 2.1.3.15). Genes: accD (CRD36_14145, A0A2G4YNR1), accA (CRD36_13810, A0A2G4YPQ1)
  N(6)-carboxybiotinyl-L-lysyl-[protein] + acetyl-CoA = N(6)-biotinyl-L-lysyl-[protein] + malonyl-CoA [RHEA:54728]

Pathway: malonyl-CoA biosynthesis (lipid metabolism) in Paremcibacter congregatus.
